Organism: Oryza sativa Japonica Group

Ligands in cell-cell communication lists:
- Os06g0548100: listed by PlantPhoneDB; from orthologs
- Os06g0548200: listed by PlantPhoneDB; from orthologs
- Os06g0548800: listed by PlantPhoneDB; from orthologs
- Os06g0549600: listed by PlantPhoneDB; from orthologs
- Os06g0549633: listed by PlantPhoneDB; from orthologs
- Os06g0549900: listed by PlantPhoneDB; from orthologs
- Q5Z952: listed by PlantPhoneDB; from orthologs
- Q5Z964: listed by PlantPhoneDB; from orthologs
- Q6Z1L1: listed by PlantPhoneDB; from orthologs

Receptor: Q53JL7